One subsystem of Gut microbiome atlas model msp_1121, a genome-scale metabolic model of unclassified Lachnospiraceae (metagenomic species pangenome msp_1121): 19 reactions.
The model file names no subsystems; reactions are grouped by the subsystem or pathway that their identifiers have in BiGG, VMH, KEGG or MetaCyc, so a group may be only a fragment of its pathway.

1. ATP:D-ribose 5-phosphotransferase, EC 2.7.1.15
   ATP + D-Ribose -> ADP + ribose-5-phosphate  (cytosol)

2. ATP:D-ribose-5-phosphate pyrophosphotransferase, EC 2.7.6.1
   ATP + ribose-5-phosphate -> AMP + PRPP  (cytosol)

3. D-Ribose-5-phosphate ketol-isomerase, EC 5.3.1.6
   ribose-5-phosphate <-> D-Ribulose5-phosphate  (cytosol)

4. D-Ribulose-5-phosphate 3-epimerase, EC 5.1.3.1
   D-Ribulose5-phosphate <-> D-Xylulose5-phosphate  (cytosol)

5. D-Xylulose 5-phosphate D-glyceraldehyde-3-phosphate-lyase, EC 4.1.2.9
   Phosphate + H+ + D-Xylulose5-phosphate -> H2O + Glyceraldehyde3-phosphate + Acetylphosphate  (cytosol)

6. 2-Deoxy-D-ribose-5-phosphate acetaldehyde-lyase, EC 4.1.2.4
   deoxyribose-5-phosphate <-> Acetaldehyde + Glyceraldehyde3-phosphate  (cytosol)

7. Sedoheptulose-7-phosphate:D-glyceraldehyde-3-phosphate, EC 2.2.1.1
   Glyceraldehyde3-phosphate + Sedoheptulose7-phosphate -> ribose-5-phosphate + D-Xylulose5-phosphate  (cytosol)

8. D-Ribose 1,5-phosphomutase, EC 5.4.2.2, 5.4.2.7
   Ribose 1-phosphate <-> ribose-5-phosphate  (cytosol)

9. Sedoheptulose-7-phosphate:D-glyceraldehyde-3-phosphate, EC 2.2.1.2
   Glyceraldehyde3-phosphate + Sedoheptulose7-phosphate <-> D-fructose-6-phosphate + D-Erythrose4-phosphate  (cytosol)

10. 2-dehydro-3-deoxy-D-gluconate-6-phosphate, EC 4.1.2.14
   2-Keto-3-deoxy-6-phosphogluconate <-> Pyruvate + Glyceraldehyde3-phosphate  (cytosol)

11. beta-D-Glucose:NAD+ 1-oxoreductase, EC 1.1.1.47
   NAD + beta-D-Glucose <-> NADH + H+ + Gluconolactone  (cytosol)

12. D-Glucono-1,5-lactone lactonohydrolase, EC 3.1.1.17
   H2O + Gluconolactone -> H+ + GLCN  (cytosol)

13. beta-D-Glucose:NADP+ 1-oxoreductase, EC 1.1.1.47
   NADP + beta-D-Glucose <-> NADPH + H+ + Gluconolactone  (cytosol)

14. ATP:2-dehydro-3-deoxy-D-gluconate 6-phosphotransferase, EC 2.7.1.45
   ATP + 2-keto-3-deoxygluconate -> ADP + 2-Keto-3-deoxy-6-phosphogluconate  (cytosol)

15. 6-Phospho-D-glucono-1,5-lactone lactonohydrolase, EC 3.1.1.31
   H2O + 6-phospho-D-glucono-1-5-lactone -> H+ + 6-Phospho-D-gluconate  (cytosol)

16. 2-Deoxy-D-ribose 1-phosphate 1,5-phosphomutase, EC 5.4.2.7
   deoxyribose-1-phosphate <-> deoxyribose-5-phosphate  (cytosol)

17. Deoxyribokinase, EC 2.7.1.15
   ADP + deoxyribose-5-phosphate <-> ATP + Thyminose  (cytosol)

18. D-glucose:ubiquinone oxidoreductase, EC 1.1.5.2
   D-Glucose + Q -> Gluconolactone + QH2  (cytosol)

19. glycerate kinase, EC 2.7.1.31
   ATP + Glycerate -> ADP + 2-Phospho-D-glycerate  (cytosol)

Subsystem: Pentose phosphate pathway